superpathway of pyrimidine nucleobases salvage

Organism: Cucumis sativus
Source: CucumberCyc enzyme list, placed on PMN pathways by enzyme name (computationally predicted pathway/genome database)

Identifier: PWY-7208
Pathway class: Pyrimidine Nucleotide Salvage
Sub-pathways: pyrimidine nucleobases salvage I; UTP and CTP de novo biosynthesis
Evidence in the reference record: computational

Summary (from the reference record of this pathway):
General Background The essential ribonucleoside triphosphates (UTP and CTP) can be synthesized either de novo (see superpathway of pyrimidine ribonucleotides de novo biosynthesis) or by utilizing free pyrimidine bases (uracil and cytosine) or their nucleosides (uridine and cytidine) by importing them from the environment. Both free bases and nucleosides can be imported into the cell by specialized transporters [PMID 8982282, 22616996, 22857534]. On the other hand, nucleotides (which are phosphorylated) can not be imported due to their negative charge, and thus can not be salvaged from the environment. Salvage is very important for many types of organisms and cells. Studies with the plant Arabidopsis thaliana showed that uracil salvage is necessary for early development [PMID 19563437] and that uridine salvage plays a crucial role in photoassimilate allocation and partioning [PMID 21828290]. The inability to salvage uracil caused a light-dependent dramatic pale-green to albino phenotype, dwarfism and the inability to produce viable progeny in loss-of-function mutants [PMID 19563437]. In mammals it is generally accepted that only the liver and kidney maintain de novo pyrimidine and purine synthesis, and supply other tissues and organs, including the brain, with pyrimidine nucleosides (mainly uridine) and purine nucleosides and bases for nucleotide synthesis [PMID 11782482, 15772079, 16769123]. Any of the pyrimidine bases and pyrimidine nucleosides can in theory serve as a total source of pyrimidine for ribonucleoside triphosphates biosynthesis (and subsequently for deoxyribonucleoside triphosphates synthesis). It is well documented that yeast prefer to salvage nucleobases, while animals prefer the salvage of nucleosides. About This Pathway The key enzyme in the salvage of the pyrimidine nucleobase uracil is (uracil phosphoribosyltransferase (EC 2.4.2.9) (UPRT), which transfers a phosphoribosyl group from 5-phospho-α-D-ribose 1-diphosphate (PRPP) to uracil, generating UMP in a single step. The enzyme is found in archaea, bacteria, lower eukaryotes and plants [PMID 16660311, 216696, 2189783, 8856065, 11773618, 14658380]. This pathway was shown to be the major route for uracil salvage in potato tubers [PMID 12244448]. Mammals lack the enzyme, and thereby are unable to perform the one-step salvage of uracil [PMID 15685165] and are limited to recycling pyrimidine nucleosides via uridine kinases (see pyrimidine ribonucleosides salvage I). Some archaea, bacteria and lower eukaryotes that possess the enzyme cytosine deaminase (EC 3.5.4.1) are also able to salvage exogenously supplied cytosine by converting it to uracil (see pyrimidine nucleobases salvage II). Once the nucleobases are converted to UMP, it can be phosphorylated to form the RNA building blocks UTP and CTP by the enzymes that participate in the de novo biosynthetic pathway, as described in the pathway UTP and CTP de novo biosynthesis.

Reaction steps:
[pyrimidine nucleobases salvage I]
1. 5-phospho-α-D-ribose 1-diphosphate + uracil => diphosphate + UMP (EC 2.4.2.9; URACIL-PRIBOSYLTRANS-RXN)
   enzyme: uracil phosphoribosyltransferase, encoded by Cucsa.066580, Cucsa.334190, Cucsa.031500
[UTP and CTP de novo biosynthesis]
2. ATP + UMP => ADP + UDP (EC 2.7.4.22, 2.7.4.14; RXN-12002)
   enzyme: UMP kinase, encoded by Cucsa.251530, Cucsa.378670, Cucsa.257020, Cucsa.362400, Cucsa.101060
3. ATP + UDP => ADP + UTP (EC 2.7.4.6; UDPKIN-RXN)
   no enzyme is linked to this step in the database
4. ATP + UTP + L-glutamine + H2O => 2 H+ + ADP + phosphate + CTP + L-glutamate (EC 6.3.4.2; CTPSYN-RXN)
   enzyme: CTP synthetase, encoded by Cucsa.117260, Cucsa.205180, Cucsa.049070, Cucsa.217330, Cucsa.240220

Genes (13): Cucsa.066580, Cucsa.334190, Cucsa.031500, Cucsa.251530, Cucsa.378670, Cucsa.257020, Cucsa.362400, Cucsa.101060, Cucsa.117260, Cucsa.205180, Cucsa.049070, Cucsa.217330, Cucsa.240220
